# RNA biosynthesis > transcriptional regulation > Homeobox  transcription factor superfamily > transcription factor (PHD)

Organism: Vaccinium macrocarpon
Source: MapMan bin assignment (PLAZA 5.0)

Genes assigned to this bin (2):
- vmacro01985
- vmacro20815

Identifier: 15.5.3.8
Parent bin: RNA biosynthesis > transcriptional regulation > Homeobox  transcription factor superfamily
